Organism: Salmo salar. Proteins placed by automatic annotation (unreviewed entries).

Sub-pathway: (S)-dihydroorotate from bicarbonate
Step 2 of 3: aspartate carbamoyltransferase (EC 2.1.3.2); carbamoyl-phosphate synthase (glutamine-hydrolyzing) (EC 6.3.5.5); dihydroorotase (EC 3.5.2.3); carbamoyl-phosphate synthase (ammonia) (EC 6.3.4.16); glutaminase (EC 3.5.1.2). Genes: LOC106571444 (A0A1S3MA18), cad (A0A1S3S8T2)
  carbamoyl phosphate + L-aspartate = N-carbamoyl-L-aspartate + phosphate + H(+) [RHEA:20013]
  hydrogencarbonate + L-glutamine + 2 ATP + H2O = carbamoyl phosphate + L-glutamate + 2 ADP + phosphate + 2 H(+) [RHEA:18633]
  (S)-dihydroorotate + H2O = N-carbamoyl-L-aspartate + H(+) [RHEA:24296]
  hydrogencarbonate + NH4(+) + 2 ATP = carbamoyl phosphate + 2 ADP + phosphate + 2 H(+) [RHEA:18029]
  L-glutamine + H2O = L-glutamate + NH4(+) [RHEA:15889]

Sub-pathway: orotate from (S)-dihydroorotate (quinone route)
Step 1 of 1: dihydroorotate dehydrogenase (quinone) (EC 1.3.5.2). Genes: PYRD (B5X2W8)
  (S)-dihydroorotate + a quinone = orotate + a quinol [RHEA:30187]

Sub-pathway: UMP from orotate
Step 2 of 2: orotidine-5'-phosphate decarboxylase (EC 4.1.1.23). Genes: LOC106581832 (A0A1S3NWR5)
  orotidine 5'-phosphate + H(+) = UMP + CO2 [RHEA:11596]
Step 2 of 2: orotidine-5'-phosphate decarboxylase (EC 4.1.1.23); orotate phosphoribosyltransferase (EC 2.4.2.10). Genes: PYR5 (C0HBQ0), LOC106581832 (A0A1S3NWF6)
  orotidine 5'-phosphate + H(+) = UMP + CO2 [RHEA:11596]
  orotidine 5'-phosphate + diphosphate = orotate + 5-phospho-alpha-D-ribose 1-diphosphate [RHEA:10380]

Not placed at a step:
Other members. Genes: pyr5 (A0A1S2X7Q2), LOC106587250 (A0A1S3PTE1)

Pathway: UMP biosynthesis via de novo pathway (pyrimidine metabolism) in Salmo salar.
